# Styrene degradation - Candidatus Rickettsiella viridis
KEGG pathway rvi00643
Organism: Candidatus Rickettsiella viridis (Prokaryotes > Bacteria > other Gammaproteobacteria > Rickettsiella)
Projected from a reference pathway through KEGG orthologs, so not all of it need apply to this organism.
Class: Metabolism > Xenobiotics biodegradation and metabolism

Reactions
- Acrylamide => Acrylic acid. Acrylic acid + Ammonia <=> Acrylamide + H2O (R05551, EC 3.5.1.4). Catalysed by amidase: RVIR1_14430.
- 2-Phenylacetamide => Phenylacetic acid. 2-Phenylacetamide + H2O <=> Phenylacetic acid + Ammonia (R02540, EC 3.5.1.4). Catalysed by amidase: RVIR1_14430.
